One subsystem of Chlorella Ohadii GEM (fayazsoleymani/c_ohadii_GEM), a genome-scale metabolic model of Chlorella ohadii: 3 reactions and 4 genes.

- CDPDIACYLGLYCEROL + sn-glycerol 3-phosphate -> L-1-PHOSPHATIDYL-GLYCEROL-P + H+ + CMP in the endoplasmicReticulum. phosphatidylglycerolphosphate synthase;CDP-diacylglycerol glycerol-3-phosphate 3-phosphatidyltransferase;CDP-diacylglycerol--glycerol-3-phosphate 3-phosphatidyltransferase;CDP-diacylglycerolmdashglycerol-3-phosphate 3-phosphatidyltransferase (EC 2.7.8.5), encoded by KAI7840613.1 or KAI7835424.1.
- CDPDIACYLGLYCEROL + L-1-PHOSPHATIDYL-GLYCEROL -> CARDIOLIPIN + H+ + CMP in the endoplasmicReticulum. cardiolipin synthase (EC 2.7.8.41), encoded by KAI7837353.1.
- H2O + L-1-PHOSPHATIDYL-GLYCEROL-P -> phosphate + L-1-PHOSPHATIDYL-GLYCEROL in the mitochondrion. phosphatidylglycerophosphatase;phosphatidylglycerolphosphate phosphatase (EC 3.1.3.27), encoded by KAI7842791.1.

Subsystem: cardiolipin biosynthesis II